Organism: Roseomonas gilardii U14-5, genome GCF_001941945.1 (Alphaproteobacteria); 5 of 8 orthologous groups of one pathway present.

- Zwf, Glucose-6-phosphate dehydrogenase (COG0364; EC 1.1.1.49): RGI145_RS16355 (WP_075799186.1, 487 aa)
  D-glucose 6-phosphate + NADP(+) = 6-phospho-D-glucono-1,5-lactone + NADPH + H(+)
- Rpe, Ribulose-5-phosphate 3-epimerase (COG0036; EC 5.1.3.1): RGI145_RS04165 (WP_075797355.1, 232 aa)
  D-ribulose 5-phosphate = D-xylulose 5-phosphate
- RpiB, Ribose 5-phosphate isomerase B (COG0698; EC 5.3.1.6): RGI145_RS08890 (WP_075798075.1, 158 aa)
  aldehydo-D-ribose 5-phosphate = D-ribulose 5-phosphate
- TktA, Transketolase (COG0021; EC 2.2.1.1): RGI145_RS07080 (WP_237183278.1, 648 aa)
  D-sedoheptulose 7-phosphate + D-glyceraldehyde 3-phosphate = aldehydo-D-ribose 5-phosphate + D-xylulose 5-phosphate
- TalB, Transaldolase (COG0176; EC 2.2.1.2): RGI145_RS02585 (WP_075797112.1, 218 aa)
  D-sedoheptulose 7-phosphate + D-glyceraldehyde 3-phosphate = D-erythrose 4-phosphate + beta-D-fructose 6-phosphate
Not found in this genome: Pgl (COG0363), Gnd (COG0362), RpiA (COG0120)

Pathway or system: Pentose phosphate pathway.
